Pathway: Base excision repair - Mycobacterium lepromatosis
KEGG pathway mlm03410
Organism: Mycobacterium lepromatosis (Prokaryotes > Bacteria > Actinomycetota > Mycobacterium)
Derived from the reference map by orthology, which does not show that the pathway is active here.
Class: Genetic Information Processing > Replication and repair

Base excision repair (BER) is the predominant DNA damage repair pathway for the processing of small base lesions, derived from oxidation and alkylation damages. BER is normally defined as DNA repair initiated by lesion-specific DNA glycosylases and completed by either of the two sub-pathways: short-patch BER where only one nucleotide is replaced and long-patch BER where 2-13 nucleotides are replaced. Each sub-pathway of BER relies on the formation of protein complexes that assemble at the site of the DNA lesion and facilitate repair in a coordinated fashion. This process of complex formation appears to provide an increase in specificity and efficiency to the BER pathway, thereby facilitating the maintenance of genome integrity by preventing the accumulation of highly toxic repair intermediates.

Genes
* nth (MLPF_2616): endonuclease III [K10773; EC 3.2.2.-, 4.2.99.18]
* ung (MLPF_0959): uracil-DNA glycosylase [K03648; EC 3.2.2.27]
* mutY (MLPF_2436): DNA glycosylase [K03575; EC 3.2.2.31]
* mpg (MLPF_1890): DNA-3-methyladenine glycosylase [K03652; EC 3.2.2.21]
* fpg (MLPF_0935): formamidopyrimidine-DNA glycosylase [K10563; EC 3.2.2.23, 4.2.99.18]
* tag (MLPF_1468): DNA-3-methyladenine glycosylase [K01246; EC 3.2.2.20]
* udgB (MLPF_1518): uracil DNA glycosylase [K21929; EC 3.2.2.27]
* end (MLPF_2393): endonuclease [K01151; EC 3.1.21.2]
* polA (MLPF_1928): DNA polymerase I [K02335; EC 2.7.7.7]
* ligA (MLPF_0993): DNA ligase (NAD(+)) LigA [K01972; EC 6.5.1.2]
